L-methionine biosynthesis via salvage pathway in Enterococcus columbae DSM 7374 = ATCC 51263

Class: Amino-acid biosynthesis. Proteins placed by automatic annotation (unreviewed entries).

Sub-pathway: S-methyl-5-thio-alpha-D-ribose 1-phosphate from S-methyl-5'-thioadenosine (hydrolase route)
Step 1 of 2: adenosylhomocysteine nucleosidase (EC 3.2.2.9); methylthioadenosine nucleosidase (EC 3.2.2.16). Genes: mtnN (I568_01342, S1N4J0)
  S-methyl-5'-thioadenosine + H2O = 5-(methylsulfanyl)-D-ribose + adenine [RHEA:13617]
  S-adenosyl-L-homocysteine + H2O = S-(5-deoxy-D-ribos-5-yl)-L-homocysteine + adenine [RHEA:17805]
  5'-deoxyadenosine + H2O = 5-deoxy-D-ribose + adenine [RHEA:29859]
